A KEGG organism pathway
Organism: Rathayibacter tritici (Prokaryotes > Bacteria > Actinomycetota > Rathayibacter)
Projected from a reference pathway through KEGG orthologs, so not all of it need apply to this organism.
Only part of this genome's gene assignments is listed here.

## Reaction sequence 1
(1) L-Aspartate => 4-Phospho-L-aspartate. ATP + L-Aspartate <=> ADP + 4-Phospho-L-aspartate (R00480, EC 2.7.2.4). Catalysed by aspartate kinase: A6122_2163.
(2) 4-Phospho-L-aspartate => L-Aspartate 4-semialdehyde. L-Aspartate 4-semialdehyde + Orthophosphate + NADP+ <=> 4-Phospho-L-aspartate + NADPH + H+ (R02291, EC 1.2.1.11). Catalysed by aspartate-semialdehyde dehydrogenase: A6122_2162.
(3) L-Aspartate 4-semialdehyde => (2S,4S)-4-Hydroxy-2,3,4,5-tetrahydrodipicolinate. L-Aspartate 4-semialdehyde + Pyruvate <=> (2S,4S)-4-Hydroxy-2,3,4,5-tetrahydrodipicolinate + H2O (R10147, EC 4.3.3.7). Catalysed by 4-hydroxy-tetrahydrodipicolinate synthase: A6122_0992, A6122_1321.
(4) (2S,4S)-4-Hydroxy-2,3,4,5-tetrahydrodipicolinate => 2,3,4,5-Tetrahydrodipicolinate. 2,3,4,5-Tetrahydrodipicolinate + NAD+ + H2O <=> (2S,4S)-4-Hydroxy-2,3,4,5-tetrahydrodipicolinate + NADH + H+ (R04198, EC 1.17.1.8). Catalysed by 4-hydroxy-tetrahydrodipicolinate reductase: A6122_0985. Alternatively: 2,3,4,5-Tetrahydrodipicolinate + NADP+ + H2O <=> (2S,4S)-4-Hydroxy-2,3,4,5-tetrahydrodipicolinate + NADPH + H+ (R04199, EC 1.17.1.8). Catalysed by 4-hydroxy-tetrahydrodipicolinate reductase: A6122_0985.
(5) 2,3,4,5-Tetrahydrodipicolinate => N-Succinyl-2-L-amino-6-oxoheptanedioate. Succinyl-CoA + 2,3,4,5-Tetrahydrodipicolinate + H2O <=> CoA + N-Succinyl-2-L-amino-6-oxoheptanedioate (R04365, EC 2.3.1.117). Catalysed by 2,3,4,5-tetrahydropyridine-2,6-dicarboxylate N-succinyltransferase: A6122_1773.
(6) N-Succinyl-2-L-amino-6-oxoheptanedioate <=> N-Succinyl-LL-2,6-diaminoheptanedioate. N-Succinyl-LL-2,6-diaminoheptanedioate + 2-Oxoglutarate <=> N-Succinyl-2-L-amino-6-oxoheptanedioate + L-Glutamate (R04475, EC 2.6.1.17). Catalysed by acetylornithine/N-succinyldiaminopimelate aminotransferase: A6122_1029; N-succinyldiaminopimelate aminotransferase: A6122_0866.
(7) N-Succinyl-LL-2,6-diaminoheptanedioate => LL-2,6-Diaminoheptanedioate. N-Succinyl-LL-2,6-diaminoheptanedioate + H2O <=> Succinate + LL-2,6-Diaminoheptanedioate (R02734, EC 3.5.1.18). Catalysed by succinyl-diaminopimelate desuccinylase: A6122_1772.
(8) LL-2,6-Diaminoheptanedioate <=> meso-2,6-Diaminoheptanedioate (R02735, EC 5.1.1.7). Catalysed by diaminopimelate epimerase: A6122_1003.
(9) meso-2,6-Diaminoheptanedioate => L-Lysine. meso-2,6-Diaminoheptanedioate <=> L-Lysine + CO2 (R00451, EC 4.1.1.20). Catalysed by diaminopimelate decarboxylase: A6122_1755.

## Further reactions
2-Oxoadipate <=> L-2-Aminoadipate. L-2-Aminoadipate + 2-Oxoglutarate <=> 2-Oxoadipate + L-Glutamate (R01939, EC 2.6.1.39). Catalysed by 2-aminoadipate transaminase: A6122_2921.
meso-2,6-Diaminoheptanedioate => UDP-N-acetylmuramoyl-L-alanyl-gamma-D-glutamyl-meso-2,6-diaminopimelate. ATP + UDP-N-acetylmuramoyl-L-alanyl-D-glutamate + meso-2,6-Diaminoheptanedioate <=> ADP + Orthophosphate + UDP-N-acetylmuramoyl-L-alanyl-gamma-D-glutamyl-meso-2,6-diaminopimelate (R02788, EC 6.3.2.13). Catalysed by UDP-N-acetylmuramoyl-L-alanyl-D-glutamate--2,6-diaminopimelate ligase: A6122_0518, A6122_1115, A6122_2426.
UDP-N-acetylmuramoyl-L-alanyl-gamma-D-glutamyl-meso-2,6-diaminopimelate => UDP-N-acetylmuramoyl-L-alanyl-D-glutamyl-6-carboxy-L-lysyl-D-alanyl-D-alanine. ATP + UDP-N-acetylmuramoyl-L-alanyl-gamma-D-glutamyl-meso-2,6-diaminopimelate + D-Alanyl-D-alanine <=> ADP + Orthophosphate + UDP-N-acetylmuramoyl-L-alanyl-D-glutamyl-6-carboxy-L-lysyl-D-alanyl-D-alanine (R04617, EC 6.3.2.10). Catalysed by UDP-N-acetylmuramoyl-tripeptide--D-alanyl-D-alanine ligase: A6122_1116.
L-Homoserine <=> L-Aspartate 4-semialdehyde. L-Homoserine + NAD+ <=> L-Aspartate 4-semialdehyde + NADH + H+ (R01773, EC 1.1.1.3). Catalysed by homoserine dehydrogenase: A6122_1754.
L-Homoserine <=> L-Aspartate 4-semialdehyde. L-Homoserine + NADP+ <=> L-Aspartate 4-semialdehyde + NADPH + H+ (R01775, EC 1.1.1.3). Catalysed by homoserine dehydrogenase: A6122_1754.

This pathway is Lysine biosynthesis - Rathayibacter tritici.
KEGG pathway rtn00300
Class: Metabolism > Amino acid metabolism

## Modules complete in this genome
Lysine biosynthesis, succinyl-DAP pathway, aspartate => lysine (M00016)
